Organism: Saccharothrix tamanrassetensis. Proteins placed by automatic annotation (unreviewed entries).

Sub-pathway: 2-amino-4-hydroxy-6-hydroxymethyl-7,8-dihydropteridine diphosphate from 7,8-dihydroneopterin triphosphate
Step 3 of 4: dihydroneopterin aldolase (EC 4.1.2.25). Genes: FHS29_003273 (A0A841CKR1)
  7,8-dihydroneopterin = 6-hydroxymethyl-7,8-dihydropterin + glycolaldehyde [RHEA:10540]
Step 4 of 4: 2-amino-4-hydroxy-6-hydroxymethyldihydropteridine diphosphokinase (EC 2.7.6.3). Genes: FHS29_003272 (A0A841CM96)
  6-hydroxymethyl-7,8-dihydropterin + ATP = (7,8-dihydropterin-6-yl)methyl diphosphate + AMP + H(+) [RHEA:11412]

Sub-pathway: 7,8-dihydrofolate from 2-amino-4-hydroxy-6-hydroxymethyl-7,8-dihydropteridine diphosphate and 4-aminobenzoate
Step 1 of 2: dihydropteroate synthase (EC 2.5.1.15). Genes: FHS29_003274 (A0A841CKI3)
  (7,8-dihydropterin-6-yl)methyl diphosphate + 4-aminobenzoate = 7,8-dihydropteroate + diphosphate [RHEA:19949]

Not placed at a step:
Other members. Genes: FHS29_002780 (A0A841CIK8)

Pathway: tetrahydrofolate biosynthesis (cofactor biosynthesis) in Saccharothrix tamanrassetensis.
